Organism: Oryza sativa Indica Group
Source: PlantRegMap
Method: promoter scan with the factor's binding motif, no further support

Genes with the motif in their promoter (507):
BGIOSGA000158, BGIOSGA000188, BGIOSGA000273, BGIOSGA000390, BGIOSGA000503, BGIOSGA000532, BGIOSGA000685, BGIOSGA000691, BGIOSGA000781, BGIOSGA000993, BGIOSGA001029, BGIOSGA001041, BGIOSGA001174, BGIOSGA001230, BGIOSGA001244, BGIOSGA001352, BGIOSGA001898, BGIOSGA001918, BGIOSGA002010, BGIOSGA002095, BGIOSGA002242, BGIOSGA002256, BGIOSGA002375, BGIOSGA002439, BGIOSGA002448,
BGIOSGA002462, BGIOSGA002544, BGIOSGA002778, BGIOSGA002812, BGIOSGA002814, BGIOSGA002861, BGIOSGA003026, BGIOSGA003033, BGIOSGA003040, BGIOSGA003161, BGIOSGA003236, BGIOSGA003342, BGIOSGA003346, BGIOSGA003516, BGIOSGA003632, BGIOSGA003717, BGIOSGA003762, BGIOSGA003871, BGIOSGA003873, BGIOSGA003944, BGIOSGA003983, BGIOSGA004146, BGIOSGA004260, BGIOSGA004290, BGIOSGA004293,
BGIOSGA004481, BGIOSGA004486, BGIOSGA004546, BGIOSGA004559, BGIOSGA004583, BGIOSGA004742, BGIOSGA004860, BGIOSGA005145, BGIOSGA005157, BGIOSGA005173, BGIOSGA005185, BGIOSGA005191, BGIOSGA005192, BGIOSGA005250, BGIOSGA005289, BGIOSGA005309, BGIOSGA005600, BGIOSGA005603, BGIOSGA005608, BGIOSGA005715, BGIOSGA005934, BGIOSGA005966, BGIOSGA006026, BGIOSGA006060, BGIOSGA006083,
BGIOSGA006094, BGIOSGA006106, BGIOSGA006313, BGIOSGA006344, BGIOSGA006578, BGIOSGA006646, BGIOSGA006734, BGIOSGA006738, BGIOSGA006746, BGIOSGA006790, BGIOSGA006831, BGIOSGA006987, BGIOSGA007110, BGIOSGA007160, BGIOSGA007293, BGIOSGA007415, BGIOSGA007448, BGIOSGA007649, BGIOSGA007681, BGIOSGA007689, BGIOSGA007789, BGIOSGA007808, BGIOSGA007977, BGIOSGA008012, BGIOSGA008028,
BGIOSGA008069, BGIOSGA008094, BGIOSGA008136, BGIOSGA008200, BGIOSGA008211, BGIOSGA008242, BGIOSGA008273, BGIOSGA008292, BGIOSGA008352, BGIOSGA008373, BGIOSGA008455, BGIOSGA008478, BGIOSGA008512, BGIOSGA008540, BGIOSGA008731, BGIOSGA008759, BGIOSGA008811, BGIOSGA009042, BGIOSGA009129, BGIOSGA009221, BGIOSGA009416, BGIOSGA009468, BGIOSGA009544, BGIOSGA009717, BGIOSGA009774,
BGIOSGA009951, BGIOSGA009966, BGIOSGA009986, BGIOSGA010037, BGIOSGA010041, BGIOSGA010048, BGIOSGA010110, BGIOSGA010176, BGIOSGA010256, BGIOSGA010392, BGIOSGA010445, BGIOSGA010687, BGIOSGA010702, BGIOSGA010723, BGIOSGA010816, BGIOSGA010855, BGIOSGA010985, BGIOSGA011015, BGIOSGA011247, BGIOSGA011258, BGIOSGA011277, BGIOSGA011288, BGIOSGA011311, BGIOSGA011315, BGIOSGA011364,
BGIOSGA011420, BGIOSGA011430, BGIOSGA011434, BGIOSGA011587, BGIOSGA011673, BGIOSGA011736, BGIOSGA011783, BGIOSGA011910, BGIOSGA011950, BGIOSGA011951, BGIOSGA012017, BGIOSGA012209, BGIOSGA012291, BGIOSGA012348, BGIOSGA012524, BGIOSGA012572, BGIOSGA012613, BGIOSGA012615, BGIOSGA012705, BGIOSGA012720, BGIOSGA012722, BGIOSGA012739, BGIOSGA012745, BGIOSGA012904, BGIOSGA012925,
BGIOSGA012973, BGIOSGA013320, BGIOSGA013400, BGIOSGA013501, BGIOSGA013550, BGIOSGA013598, BGIOSGA013628, BGIOSGA013818, BGIOSGA013836, BGIOSGA013969, BGIOSGA014133, BGIOSGA014249, BGIOSGA014252, BGIOSGA014331, BGIOSGA014484, BGIOSGA014626, BGIOSGA014712, BGIOSGA014714, BGIOSGA014805, BGIOSGA014944, BGIOSGA015026, BGIOSGA015181, BGIOSGA015272, BGIOSGA015289, BGIOSGA015397,
BGIOSGA015423, BGIOSGA015435, BGIOSGA015455, BGIOSGA015462, BGIOSGA015465, BGIOSGA015664, BGIOSGA015688, BGIOSGA015989, BGIOSGA016152, BGIOSGA016198, BGIOSGA016424, BGIOSGA016550, BGIOSGA016740, BGIOSGA016961, BGIOSGA017154, BGIOSGA017296, BGIOSGA017360, BGIOSGA017367, BGIOSGA017463, BGIOSGA017474, BGIOSGA017514, BGIOSGA017548, BGIOSGA017564, BGIOSGA017628, BGIOSGA017645,
BGIOSGA017707, BGIOSGA017884, BGIOSGA017924, BGIOSGA017977, BGIOSGA018125, BGIOSGA018450, BGIOSGA018528, BGIOSGA018601, BGIOSGA018759, BGIOSGA018870, BGIOSGA018992, BGIOSGA019131, BGIOSGA019222, BGIOSGA019382, BGIOSGA019473, BGIOSGA019488, BGIOSGA019506, BGIOSGA019570, BGIOSGA019738, BGIOSGA019757, BGIOSGA019769, BGIOSGA019820, BGIOSGA019831, BGIOSGA019861, BGIOSGA019984,
BGIOSGA020005, BGIOSGA020153, BGIOSGA020244, BGIOSGA020258, BGIOSGA020302, BGIOSGA020514, BGIOSGA020589, BGIOSGA020667, BGIOSGA020803, BGIOSGA020975, BGIOSGA021038, BGIOSGA021375, BGIOSGA021387, BGIOSGA021521, BGIOSGA021787, BGIOSGA021828, BGIOSGA021954, BGIOSGA021955, BGIOSGA022045, BGIOSGA022091, BGIOSGA022136, BGIOSGA022243, BGIOSGA022264, BGIOSGA022294, BGIOSGA022302,
BGIOSGA022417, BGIOSGA022473, BGIOSGA022474, BGIOSGA022497, BGIOSGA022514, BGIOSGA022575, BGIOSGA022622, BGIOSGA022634, BGIOSGA022732, BGIOSGA022759, BGIOSGA022852, BGIOSGA022860, BGIOSGA022937, BGIOSGA022956, BGIOSGA023184, BGIOSGA023236, BGIOSGA023286, BGIOSGA023314, BGIOSGA023452, BGIOSGA023456, BGIOSGA023593, BGIOSGA023618, BGIOSGA023629, BGIOSGA023692, BGIOSGA023889,
BGIOSGA023940, BGIOSGA024036, BGIOSGA024085, BGIOSGA024234, BGIOSGA024275, BGIOSGA024333, BGIOSGA024471, BGIOSGA024539, BGIOSGA024603, BGIOSGA024694, BGIOSGA024722, BGIOSGA024726, BGIOSGA024936, BGIOSGA025169, BGIOSGA025184, BGIOSGA025302, BGIOSGA025572, BGIOSGA025676, BGIOSGA025705, BGIOSGA025823, BGIOSGA025831, BGIOSGA025961, BGIOSGA026053, BGIOSGA026066, BGIOSGA026097,
BGIOSGA026201, BGIOSGA026318, BGIOSGA026385, BGIOSGA026420, BGIOSGA026483, BGIOSGA026631, BGIOSGA026651, BGIOSGA026675, BGIOSGA026689, BGIOSGA026806, BGIOSGA026927, BGIOSGA027361, BGIOSGA027459, BGIOSGA027650, BGIOSGA027875, BGIOSGA027900, BGIOSGA027911, BGIOSGA027940, BGIOSGA028171, BGIOSGA028422, BGIOSGA028456, BGIOSGA028485, BGIOSGA028645, BGIOSGA028838, BGIOSGA028879,
BGIOSGA028968, BGIOSGA029027, BGIOSGA029072, BGIOSGA029076, BGIOSGA029118, BGIOSGA029134, BGIOSGA029216, BGIOSGA029218, BGIOSGA029295, BGIOSGA029317, BGIOSGA029548, BGIOSGA029584, BGIOSGA029748, BGIOSGA029792, BGIOSGA029889, BGIOSGA029979, BGIOSGA030068, BGIOSGA030085, BGIOSGA030134, BGIOSGA030149, BGIOSGA030287, BGIOSGA030318, BGIOSGA030398, BGIOSGA030539, BGIOSGA030543,
BGIOSGA030608, BGIOSGA030653, BGIOSGA030892, BGIOSGA030898, BGIOSGA031038, BGIOSGA031138, BGIOSGA031156, BGIOSGA031208, BGIOSGA031251, BGIOSGA031269, BGIOSGA031270, BGIOSGA031283, BGIOSGA031306, BGIOSGA031396, BGIOSGA031413, BGIOSGA031702, BGIOSGA031721, BGIOSGA031722, BGIOSGA031781, BGIOSGA031808, BGIOSGA031829, BGIOSGA032057, BGIOSGA032098, BGIOSGA032180, BGIOSGA032195,
BGIOSGA032299, BGIOSGA032318, BGIOSGA032341, BGIOSGA032343, BGIOSGA032399, BGIOSGA032474, BGIOSGA032545, BGIOSGA032813, BGIOSGA032832, BGIOSGA033002, BGIOSGA033100, BGIOSGA033238, BGIOSGA033445, BGIOSGA033558, BGIOSGA033828, BGIOSGA033908, BGIOSGA034038, BGIOSGA034074, BGIOSGA034373, BGIOSGA034416, BGIOSGA034668, BGIOSGA034830, BGIOSGA034926, BGIOSGA035043, BGIOSGA035064,
BGIOSGA035134, BGIOSGA035135, BGIOSGA035291, BGIOSGA035511, BGIOSGA035536, BGIOSGA035630, BGIOSGA035838, BGIOSGA035911, BGIOSGA035973, BGIOSGA036057, BGIOSGA036185, BGIOSGA036314, BGIOSGA036492, BGIOSGA036504, BGIOSGA036509, BGIOSGA036519, BGIOSGA036523, BGIOSGA036524, BGIOSGA036614, BGIOSGA036615, BGIOSGA036642, BGIOSGA036644, BGIOSGA036767, BGIOSGA036797, BGIOSGA036873,
BGIOSGA036903, BGIOSGA037089, BGIOSGA037191, BGIOSGA037216, BGIOSGA037236, BGIOSGA037248, BGIOSGA037249, BGIOSGA037293, BGIOSGA037301, BGIOSGA037390, BGIOSGA037512, BGIOSGA037525, BGIOSGA037688, BGIOSGA037762, BGIOSGA037983, BGIOSGA038139, BGIOSGA038157, BGIOSGA038488, BGIOSGA038514, BGIOSGA038568, BGIOSGA038581, BGIOSGA038703, BGIOSGA038752, BGIOSGA038763, BGIOSGA038767,
BGIOSGA038886, BGIOSGA038890, BGIOSGA038923, BGIOSGA038998, BGIOSGA039015, BGIOSGA039063, BGIOSGA039088, BGIOSGA039242, BGIOSGA039280, BGIOSGA039304, BGIOSGA039403, BGIOSGA039500, BGIOSGA039618, BGIOSGA039723, BGIOSGA039786, BGIOSGA039817, BGIOSGA039818, BGIOSGA039934, BGIOSGA039951, BGIOSGA039976, BGIOSGA039984, BGIOSGA040145, BGIOSGA040349, BGIOSGA040357, BGIOSGA040422,
BGIOSGA040424, BGIOSGA040511, BGIOSGA040574, BGIOSGA040575, BGIOSGA040660, BGIOSGA040687, BGIOSGA040733

Regulon: BGIOSGA005486 targets
